Tyrosine metabolism in Saccharomyces cerevisiae S288C
Subsystem of ecYeastGEM_batch (ecModels, model), a genome-scale metabolic model of Saccharomyces cerevisiae S288C. It holds 125 reactions and 22 genes.

1. mitochondrial alcohol dehydrogenase (arm)
   acetaldehyde + H+ + NADH => pmet_r_0165  (mitochondrion)
   Genes: ADH4 [YGL256W] or ADH3 [YMR083W]

2. mitochondrial alcohol dehydrogenase (No1)
   pmet_r_0165 [mitochondrion] + 3.0864e-07 prot_P10127 [cytoplasm] => ethanol [mitochondrion] + NAD [mitochondrion]
   Genes: ADH4 [YGL256W]

3. mitochondrial alcohol dehydrogenase (No2)
   pmet_r_0165 [mitochondrion] + 9.8155e-07 prot_P07246 [cytoplasm] => ethanol [mitochondrion] + NAD [mitochondrion]
   Genes: ADH3 [YMR083W]

4. aldehyde dehydrogenase (2-methylbutanol, NAD) (arm)
   2-methylbutanal + H+ + NADH => pmet_r_0166  (cytoplasm)
   Genes: ADH5 [YBR145W] or SFA1 [YDL168W] or ADH1 [YOL086C]

5. aldehyde dehydrogenase (2-methylbutanol, NAD) (No1)
   pmet_r_0166 + 3.1281e-05 prot_P38113 => 2-methylbutanol + NAD  (cytoplasm)
   Genes: ADH5 [YBR145W]

6. aldehyde dehydrogenase (2-methylbutanol, NAD) (No2)
   pmet_r_0166 + 8.0515e-06 prot_P32771 => 2-methylbutanol + NAD  (cytoplasm)
   Genes: SFA1 [YDL168W]

7. aldehyde dehydrogenase (2-methylbutanol, NAD) (No3)
   pmet_r_0166 + 3.0864e-07 prot_P00330 => 2-methylbutanol + NAD  (cytoplasm)
   Genes: ADH1 [YOL086C]

8. aldehyde dehydrogenase (2-methylbutanol, NAD) (arm)
   2-methylbutanal + H+ + NADH => pmet_r_0167  (mitochondrion)
   Genes: ADH4 [YGL256W] or ADH3 [YMR083W]

9. aldehyde dehydrogenase (2-methylbutanol, NAD) (No1)
   3.0864e-07 prot_P10127 [cytoplasm] + pmet_r_0167 [mitochondrion] => 2-methylbutanol [mitochondrion] + NAD [mitochondrion]
   Genes: ADH4 [YGL256W]

10. aldehyde dehydrogenase (2-methylbutanol, NAD) (No2)
   3.1281e-05 prot_P07246 [cytoplasm] + pmet_r_0167 [mitochondrion] => 2-methylbutanol [mitochondrion] + NAD [mitochondrion]
   Genes: ADH3 [YMR083W]

11. aldehyde dehydrogenase (2-phenylethanol, NAD) (arm)
   H+ + NADH + phenylacetaldehyde => pmet_r_0169  (cytoplasm)
   Genes: ADH5 [YBR145W] or SFA1 [YDL168W] or ADH1 [YOL086C]

12. aldehyde dehydrogenase (2-phenylethanol, NAD) (No1)
   3.1281e-05 prot_P38113 + pmet_r_0169 => 2-phenylethanol + NAD  (cytoplasm)
   Genes: ADH5 [YBR145W]

13. aldehyde dehydrogenase (2-phenylethanol, NAD) (No2)
   8.0515e-06 prot_P32771 + pmet_r_0169 => 2-phenylethanol + NAD  (cytoplasm)
   Genes: SFA1 [YDL168W]

14. aldehyde dehydrogenase (2-phenylethanol, NAD) (No3)
   3.0864e-07 prot_P00330 + pmet_r_0169 => 2-phenylethanol + NAD  (cytoplasm)
   Genes: ADH1 [YOL086C]

15. aldehyde dehydrogenase (2-phenylethanol, NAD) (arm)
   H+ + NADH + phenylacetaldehyde => pmet_r_0170  (mitochondrion)
   Genes: ADH4 [YGL256W] or ADH3 [YMR083W]

16. aldehyde dehydrogenase (2-phenylethanol, NAD) (No1)
   3.0864e-07 prot_P10127 [cytoplasm] + pmet_r_0170 [mitochondrion] => 2-phenylethanol [mitochondrion] + NAD [mitochondrion]
   Genes: ADH4 [YGL256W]

17. aldehyde dehydrogenase (2-phenylethanol, NAD) (No2)
   3.1281e-05 prot_P07246 [cytoplasm] + pmet_r_0170 [mitochondrion] => 2-phenylethanol [mitochondrion] + NAD [mitochondrion]
   Genes: ADH3 [YMR083W]

18. aldehyde dehydrogenase (3-aminopropanal, NAD) (arm)
   3-aminopropanal + H2O + NAD => pmet_r_0172  (cytoplasm)
   Genes: HFD1 [YMR110C] or ALD3 [YMR169C] or ALD2 [YMR170C]

19. aldehyde dehydrogenase (3-aminopropanal, NAD) (No1)
   pmet_r_0172 + 4.1152e-06 prot_Q04458 => beta-alanine + 2 H+ + NADH  (cytoplasm)
   Genes: HFD1 [YMR110C]

20. aldehyde dehydrogenase (3-aminopropanal, NAD) (No2)
   pmet_r_0172 + 4.1152e-06 prot_P54114 => beta-alanine + 2 H+ + NADH  (cytoplasm)
   Genes: ALD3 [YMR169C]

21. aldehyde dehydrogenase (3-aminopropanal, NAD) (No3)
   pmet_r_0172 + 8.7627e-06 prot_P47771 => beta-alanine + 2 H+ + NADH  (cytoplasm)
   Genes: ALD2 [YMR170C]

22. aldehyde dehydrogenase (isoamyl alcohol, NAD) (arm)
   3-methylbutanal + H+ + NADH => pmet_r_0179  (cytoplasm)
   Genes: ADH5 [YBR145W] or SFA1 [YDL168W] or ADH1 [YOL086C]

23. aldehyde dehydrogenase (isoamyl alcohol, NAD) (No1)
   3.1281e-05 prot_P38113 + pmet_r_0179 => isoamylol + NAD  (cytoplasm)
   Genes: ADH5 [YBR145W]

24. aldehyde dehydrogenase (isoamyl alcohol, NAD) (No2)
   8.0515e-06 prot_P32771 + pmet_r_0179 => isoamylol + NAD  (cytoplasm)
   Genes: SFA1 [YDL168W]

25. aldehyde dehydrogenase (isoamyl alcohol, NAD) (No3)
   3.0864e-07 prot_P00330 + pmet_r_0179 => isoamylol + NAD  (cytoplasm)
   Genes: ADH1 [YOL086C]

26. aldehyde dehydrogenase (isoamyl alcohol, NAD) (arm)
   3-methylbutanal + H+ + NADH => pmet_r_0180  (mitochondrion)
   Genes: ADH4 [YGL256W] or ADH3 [YMR083W]

27. aldehyde dehydrogenase (isoamyl alcohol, NAD) (No1)
   3.0864e-07 prot_P10127 [cytoplasm] + pmet_r_0180 [mitochondrion] => isoamylol [mitochondrion] + NAD [mitochondrion]
   Genes: ADH4 [YGL256W]

28. aldehyde dehydrogenase (isoamyl alcohol, NAD) (No2)
   3.1281e-05 prot_P07246 [cytoplasm] + pmet_r_0180 [mitochondrion] => isoamylol [mitochondrion] + NAD [mitochondrion]
   Genes: ADH3 [YMR083W]

29. aldehyde dehydrogenase (isobutyl alcohol, NAD) (arm)
   H+ + isobutyraldehyde + NADH => pmet_r_0182  (cytoplasm)
   Genes: ADH5 [YBR145W] or SFA1 [YDL168W] or ADH1 [YOL086C]

30. aldehyde dehydrogenase (isobutyl alcohol, NAD) (No1)
   3.1281e-05 prot_P38113 + pmet_r_0182 => isobutanol + NAD  (cytoplasm)
   Genes: ADH5 [YBR145W]

31. aldehyde dehydrogenase (isobutyl alcohol, NAD) (No2)
   8.0515e-06 prot_P32771 + pmet_r_0182 => isobutanol + NAD  (cytoplasm)
   Genes: SFA1 [YDL168W]

32. aldehyde dehydrogenase (isobutyl alcohol, NAD) (No3)
   3.0864e-07 prot_P00330 + pmet_r_0182 => isobutanol + NAD  (cytoplasm)
   Genes: ADH1 [YOL086C]

33. aldehyde dehydrogenase (isobutyl alcohol, NAD) (arm)
   H+ + isobutyraldehyde + NADH => pmet_r_0183  (mitochondrion)
   Genes: ADH4 [YGL256W] or ADH3 [YMR083W]

34. aldehyde dehydrogenase (isobutyl alcohol, NAD) (No1)
   3.0864e-07 prot_P10127 [cytoplasm] + pmet_r_0183 [mitochondrion] => isobutanol [mitochondrion] + NAD [mitochondrion]
   Genes: ADH4 [YGL256W]

35. aldehyde dehydrogenase (isobutyl alcohol, NAD) (No2)
   3.1281e-05 prot_P07246 [cytoplasm] + pmet_r_0183 [mitochondrion] => isobutanol [mitochondrion] + NAD [mitochondrion]
   Genes: ADH3 [YMR083W]

36. aldehyde dehydrogenase (phenylacetaldehyde, NAD) (arm)
   H2O + NAD + phenylacetaldehyde => pmet_r_0185  (cytoplasm)
   Genes: ALD3 [YMR169C] or ALD2 [YMR170C]

37. aldehyde dehydrogenase (phenylacetaldehyde, NAD) (No1)
   5.5556e-06 prot_P54114 + pmet_r_0185 => 2 H+ + NADH + phenylacetic acid  (cytoplasm)
   Genes: ALD3 [YMR169C]

38. aldehyde dehydrogenase (phenylacetaldehyde, NAD) (No2)
   8.7627e-06 prot_P47771 + pmet_r_0185 => 2 H+ + NADH + phenylacetic acid  (cytoplasm)
   Genes: ALD2 [YMR170C]

39. aldehyde dehydrogenase (tryptophol, NAD) (arm)
   H+ + indol-3-ylacetaldehyde + NADH => pmet_r_0186  (cytoplasm)
   Genes: ADH5 [YBR145W] or SFA1 [YDL168W] or ADH1 [YOL086C]

40. aldehyde dehydrogenase (tryptophol, NAD) (No1)
   3.1281e-05 prot_P38113 + pmet_r_0186 => NAD + tryptophol  (cytoplasm)
   Genes: ADH5 [YBR145W]

41. aldehyde dehydrogenase (tryptophol, NAD) (No2)
   8.0515e-06 prot_P32771 + pmet_r_0186 => NAD + tryptophol  (cytoplasm)
   Genes: SFA1 [YDL168W]

42. aldehyde dehydrogenase (tryptophol, NAD) (No3)
   3.0864e-07 prot_P00330 + pmet_r_0186 => NAD + tryptophol  (cytoplasm)
   Genes: ADH1 [YOL086C]

43. aldehyde dehydrogenase (tryptophol, NAD) (arm)
   H+ + indol-3-ylacetaldehyde + NADH => pmet_r_0187  (mitochondrion)
   Genes: ADH4 [YGL256W] or ADH3 [YMR083W]

44. aldehyde dehydrogenase (tryptophol, NAD) (No1)
   3.0864e-07 prot_P10127 [cytoplasm] + pmet_r_0187 [mitochondrion] => NAD [mitochondrion] + tryptophol [mitochondrion]
   Genes: ADH4 [YGL256W]

45. aldehyde dehydrogenase (tryptophol, NAD) (No2)
   3.1281e-05 prot_P07246 [cytoplasm] + pmet_r_0187 [mitochondrion] => NAD [mitochondrion] + tryptophol [mitochondrion]
   Genes: ADH3 [YMR083W]

46. formaldehyde dehydrogenase (No1)
   formaldehyde + glutathione + NAD + 0.00021701 prot_P32771 => H+ + NADH + S-formylglutathione  (cytoplasm)
   Genes: SFA1 [YDL168W]

47. aldehyde dehydrogenase (1-propanol, NAD) (arm)
   H+ + NADH + propanal => pmet_r_4653  (mitochondrion)
   Genes: ADH4 [YGL256W] or ADH3 [YMR083W]

48. aldehyde dehydrogenase (1-propanol, NAD) (No1)
   3.0864e-07 prot_P10127 [cytoplasm] + pmet_r_4653 [mitochondrion] => NAD [mitochondrion] + propanol [mitochondrion]
   Genes: ADH4 [YGL256W]

49. aldehyde dehydrogenase (1-propanol, NAD) (No2)
   0.00038052 prot_P07246 [cytoplasm] + pmet_r_4653 [mitochondrion] => NAD [mitochondrion] + propanol [mitochondrion]
   Genes: ADH3 [YMR083W]

50. aldehyde dehydrogenase (methionol, NAD) (arm)
   H+ + NADH + methional => pmet_r_4661  (cytoplasm)
   Genes: ADH5 [YBR145W] or SFA1 [YDL168W] or ADH1 [YOL086C]

51. aldehyde dehydrogenase (methionol, NAD) (No1)
   3.1281e-05 prot_P38113 + pmet_r_4661 => NAD + methionol  (cytoplasm)
   Genes: ADH5 [YBR145W]

52. aldehyde dehydrogenase (methionol, NAD) (No2)
   8.0515e-06 prot_P32771 + pmet_r_4661 => NAD + methionol  (cytoplasm)
   Genes: SFA1 [YDL168W]

53. aldehyde dehydrogenase (methionol, NAD) (No3)
   3.0864e-07 prot_P00330 + pmet_r_4661 => NAD + methionol  (cytoplasm)
   Genes: ADH1 [YOL086C]

54. aldehyde dehydrogenase (methionol, NAD) (arm)
   H+ + NADH + methional => pmet_r_4662  (mitochondrion)
   Genes: ADH4 [YGL256W] or ADH3 [YMR083W]

55. aldehyde dehydrogenase (methionol, NAD) (No1)
   3.0864e-07 prot_P10127 [cytoplasm] + pmet_r_4662 [mitochondrion] => NAD [mitochondrion] + methionol [mitochondrion]
   Genes: ADH4 [YGL256W]

56. aldehyde dehydrogenase (methionol, NAD) (No2)
   3.1281e-05 prot_P07246 [cytoplasm] + pmet_r_4662 [mitochondrion] => NAD [mitochondrion] + methionol [mitochondrion]
   Genes: ADH3 [YMR083W]

57. aldehyde dehydrogenase (methionol, NADP) (arm)
   H+ + NADPH + methional => pmet_r_4663  (cytoplasm)
   Genes: ADH7 [YCR105W] or YPR1 [YDR368W] or ADH6 [YMR318C]

58. aldehyde dehydrogenase (methionol, NADP) (No1)
   4.2735e-05 prot_P25377 + pmet_r_4663 => NADP(+) + methionol  (cytoplasm)
   Genes: ADH7 [YCR105W]

59. succinate-semialdehyde dehydrogenase (NADP) (No1)
   H2O + NADP(+) + succinic semialdehyde + 1.2291e-05 prot_P38067 => 2 H+ + NADPH + succinate  (cytoplasm)
   Genes: UGA2 [YBR006W]

60. aldehyde dehydrogenase (methionol, NADP) (No2)
   2.3641e-06 prot_Q12458 + pmet_r_4663 => NADP(+) + methionol  (cytoplasm)
   Genes: YPR1 [YDR368W]

61. aldehyde dehydrogenase (methionol, NADP) (No3)
   3.0864e-07 prot_Q04894 + pmet_r_4663 => NADP(+) + methionol  (cytoplasm)
   Genes: ADH6 [YMR318C]

62. aldehyde dehydrogenase (tyrosol, NAD) (arm)
   H+ + NADH + (4-hydroxyphenyl)acetaldehyde => pmet_r_4670  (cytoplasm)
   Genes: ADH5 [YBR145W] or SFA1 [YDL168W] or ADH1 [YOL086C]

63. aldehyde dehydrogenase (tyrosol, NAD) (No1)
   3.1281e-05 prot_P38113 + pmet_r_4670 => NAD + tyrosol  (cytoplasm)
   Genes: ADH5 [YBR145W]

64. aldehyde dehydrogenase (tyrosol, NAD) (No2)
   8.0515e-06 prot_P32771 + pmet_r_4670 => NAD + tyrosol  (cytoplasm)
   Genes: SFA1 [YDL168W]

65. aldehyde dehydrogenase (tyrosol, NAD) (No3)
   3.0864e-07 prot_P00330 + pmet_r_4670 => NAD + tyrosol  (cytoplasm)
   Genes: ADH1 [YOL086C]

66. aldehyde dehydrogenase (tyrosol, NAD) (arm)
   H+ + NADH + (4-hydroxyphenyl)acetaldehyde => pmet_r_4671  (mitochondrion)
   Genes: ADH4 [YGL256W] or ADH3 [YMR083W]

67. aldehyde dehydrogenase (tyrosol, NAD) (No1)
   3.0864e-07 prot_P10127 [cytoplasm] + pmet_r_4671 [mitochondrion] => NAD [mitochondrion] + tyrosol [mitochondrion]
   Genes: ADH4 [YGL256W]

68. aldehyde dehydrogenase (tyrosol, NAD) (No2)
   3.1281e-05 prot_P07246 [cytoplasm] + pmet_r_4671 [mitochondrion] => NAD [mitochondrion] + tyrosol [mitochondrion]
   Genes: ADH3 [YMR083W]

69. aldehyde dehydrogenase (tyrosol, NADP) (arm)
   H+ + NADPH + (4-hydroxyphenyl)acetaldehyde => pmet_r_4672  (cytoplasm)
   Genes: ADH7 [YCR105W] or YPR1 [YDR368W] or ADH6 [YMR318C]

70. aldehyde dehydrogenase (tyrosol, NADP) (No1)
   4.2735e-05 prot_P25377 + pmet_r_4672 => NADP(+) + tyrosol  (cytoplasm)
   Genes: ADH7 [YCR105W]

71. aldehyde dehydrogenase (tyrosol, NADP) (No2)
   2.3641e-06 prot_Q12458 + pmet_r_4672 => NADP(+) + tyrosol  (cytoplasm)
   Genes: YPR1 [YDR368W]

72. aldehyde dehydrogenase (tyrosol, NADP) (No3)
   3.0864e-07 prot_Q04894 + pmet_r_4672 => NADP(+) + tyrosol  (cytoplasm)
   Genes: ADH6 [YMR318C]

73. 2-aminoadipate transaminase (arm)
   2-oxoadipic acid + L-glutamate => pmet_r_0018  (cytoplasm)
   Genes: YER152C or ARO8 [YGL202W] or BNA3 [YJL060W]

74. 2-aminoadipate transaminase (No1)
   pmet_r_0018 + 1.8038e-07 prot_P10356 => 2-oxoglutarate + L-2-aminoadipate  (cytoplasm)
   Genes: YER152C

75. aspartate transaminase (No1)
   2-oxoglutarate + L-aspartate + 8.6266e-07 prot_P23542 => L-glutamate + oxaloacetate  (cytoplasm)
   Genes: AAT2 [YLR027C]

76. histidinol-phosphate transaminase (No1)
   3-(imidazol-4-yl)-2-oxopropyl dihydrogen phosphate + L-glutamate + 8.9606e-08 prot_P07172 => 2-oxoglutarate + L-histidinol phosphate  (cytoplasm)
   Genes: HIS5 [YIL116W]

77. L-erythro-4-hydroxyglutamate:2-oxoglutarate aminotransferase (No1)
   2-oxoglutarate + erythro-4-hydroxy-L-glutamic acid + 8.6266e-07 prot_P23542 => 4-hydroxy-2-oxoglutarate + L-glutamate  (cytoplasm)
   Genes: AAT2 [YLR027C]

78. tyrosine transaminase (No1)
   3-(4-hydroxyphenyl)pyruvate + L-glutamate + 2.3148e-07 prot_P53090 => 2-oxoglutarate + L-tyrosine  (cytoplasm)
   Genes: ARO8 [YGL202W]

79. phenylalanine transaminase (No1)
   2-oxoglutarate + L-phenylalanine + 2.3148e-07 prot_P53090 => keto-phenylpyruvate + L-glutamate  (cytoplasm)
   Genes: ARO8 [YGL202W]

80. tryptophan transaminase (No1)
   keto-phenylpyruvate + L-tryptophan + 7.9365e-07 prot_P38840 => indole-3-pyruvate + L-phenylalanine  (cytoplasm)
   Genes: ARO9 [YHR137W]

81. phenylalanine transaminase (No1)
   L-phenylalanine + pyruvate + 2.3148e-07 prot_P38840 => keto-phenylpyruvate + L-alanine  (cytoplasm)
   Genes: ARO9 [YHR137W]

82. phenylalanine transaminase (reversible) (No1)
   keto-phenylpyruvate + L-glutamate + 2.3148e-07 prot_P53090 => 2-oxoglutarate + L-phenylalanine  (cytoplasm)
   Genes: ARO8 [YGL202W]

83. tryptophan transaminase (No1)
   2-oxoglutarate + L-tryptophan + 7.9365e-07 prot_P53090 => indole-3-pyruvate + L-glutamate  (cytoplasm)
   Genes: ARO8 [YGL202W]

84. aspartate transaminase (reversible) (No1)
   L-glutamate + oxaloacetate + 4.8393e-07 prot_P23542 => 2-oxoglutarate + L-aspartate  (cytoplasm)
   Genes: AAT2 [YLR027C]

85. 2-aminoadipate transaminase (reversible) (arm)
   2-oxoglutarate + L-2-aminoadipate => pmet_r_0018_REV  (cytoplasm)
   Genes: YER152C or ARO8 [YGL202W] or BNA3 [YJL060W]

86. 2-aminoadipate transaminase (reversible) (No1)
   9.992e-07 prot_P10356 + pmet_r_0018_REV => 2-oxoadipic acid + L-glutamate  (cytoplasm)
   Genes: YER152C

87. 2-aminoadipate transaminase (reversible) (No2)
   9.992e-07 prot_P53090 + pmet_r_0018_REV => 2-oxoadipic acid + L-glutamate  (cytoplasm)
   Genes: ARO8 [YGL202W]

88. 2-aminoadipate transaminase (reversible) (No3)
   3.6216e-05 prot_P47039 + pmet_r_0018_REV => 2-oxoadipic acid + L-glutamate  (cytoplasm)
   Genes: BNA3 [YJL060W]

89. tyrosine transaminase (reversible) (No1)
   2-oxoglutarate + L-tyrosine + 5.5556e-07 prot_P53090 => 3-(4-hydroxyphenyl)pyruvate + L-glutamate  (cytoplasm)
   Genes: ARO8 [YGL202W]

90. tyrosine transaminase (No1)
   3-(4-hydroxyphenyl)pyruvate + L-alanine + 1.8038e-07 prot_P38840 => L-tyrosine + pyruvate  (cytoplasm)
   Genes: ARO9 [YHR137W]

91. tyrosine transaminase (reversible) (No1)
   L-tyrosine + pyruvate + 5.5556e-07 prot_P38840 => 3-(4-hydroxyphenyl)pyruvate + L-alanine  (cytoplasm)
   Genes: ARO9 [YHR137W]

92. phenylalanine transaminase (reversible) (No1)
   keto-phenylpyruvate + L-alanine + 1.8038e-07 prot_P38840 => L-phenylalanine + pyruvate  (cytoplasm)
   Genes: ARO9 [YHR137W]

93. 2-aminoadipate transaminase (No2)
   pmet_r_0018 + 2.3148e-07 prot_P53090 => 2-oxoglutarate + L-2-aminoadipate  (cytoplasm)
   Genes: ARO8 [YGL202W]

94. 2-aminoadipate transaminase (No3)
   pmet_r_0018 + 1.8038e-07 prot_P47039 => 2-oxoglutarate + L-2-aminoadipate  (cytoplasm)
   Genes: BNA3 [YJL060W]

95. alcohol dehydrogenase (ethanol to acetaldehyde) (No1)
   ethanol + NAD + 1.9425e-06 prot_P00331 => acetaldehyde + H+ + NADH  (cytoplasm)
   Genes: ADH2 [YMR303C]

96. alcohol dehydrogenase, (acetaldehyde to ethanol) (arm)
   acetaldehyde + H+ + NADH => pmet_r_2115  (cytoplasm)
   Genes: ADH5 [YBR145W] or ADH1 [YOL086C]

97. alcohol dehydrogenase, (acetaldehyde to ethanol) (No1)
   9.8155e-07 prot_P38113 + pmet_r_2115 => ethanol + NAD  (cytoplasm)
   Genes: ADH5 [YBR145W]

98. alcohol dehydrogenase, (acetaldehyde to ethanol) (No2)
   3.0864e-07 prot_P00330 + pmet_r_2115 => ethanol + NAD  (cytoplasm)
   Genes: ADH1 [YOL086C]

99. acetaldehyde dehydrogenase (arm)
   acetaldehyde + H2O + NAD => pmet_r_2116  (cytoplasm)
   Genes: HFD1 [YMR110C] or ALD2 [YMR170C] or ALD5 [YER073W] or ALD4 [YOR374W]

100. acetaldehyde dehydrogenase (No1)
   1.41e-05 prot_Q04458 + pmet_r_2116 => acetate + 2 H+ + NADH  (cytoplasm)
   Genes: HFD1 [YMR110C]

101. acetaldehyde dehydrogenase (No2)
   8.7627e-06 prot_P47771 + pmet_r_2116 => acetate + 2 H+ + NADH  (cytoplasm)
   Genes: ALD2 [YMR170C]

102. acetaldehyde dehydrogenase (No3)
   7.7375e-06 prot_P40047 + pmet_r_2116 => acetate + 2 H+ + NADH  (cytoplasm)
   Genes: ALD5 [YER073W]

103. acetaldehyde dehydrogenase (No4)
   7.7375e-06 prot_P46367 + pmet_r_2116 => acetate + 2 H+ + NADH  (cytoplasm)
   Genes: ALD4 [YOR374W]

104. aspartate transaminase (No1)
   L-glutamate [mitochondrion] + oxaloacetate [mitochondrion] + 4.8393e-07 prot_Q01802 [cytoplasm] => 2-oxoglutarate [mitochondrion] + L-aspartate [mitochondrion]
   Genes: AAT1 [YKL106W]

105. L-erythro-4-hydroxyglutamate:2-oxoglutarate aminotransferase (No1)
   2-oxoglutarate [mitochondrion] + erythro-4-hydroxy-L-glutamic acid [mitochondrion] + 8.6266e-07 prot_Q01802 [cytoplasm] => 4-hydroxy-2-oxoglutarate [mitochondrion] + L-glutamate [mitochondrion]
   Genes: AAT1 [YKL106W]

106. aspartate transaminase (No1)
   2-oxoglutarate [peroxisome] + L-aspartate [peroxisome] + 8.6266e-07 prot_P23542 [cytoplasm] => L-glutamate [peroxisome] + oxaloacetate [peroxisome]
   Genes: AAT2 [YLR027C]

107. tyrosine transaminase (No1)
   3-(4-hydroxyphenyl)pyruvate [peroxisome] + L-glutamate [peroxisome] + 4.1459e-07 prot_P23542 [cytoplasm] => 2-oxoglutarate [peroxisome] + L-tyrosine [peroxisome]
   Genes: AAT2 [YLR027C]

108. L-erythro-4-hydroxyglutamate:2-oxoglutarate aminotransferase (No1)
   2-oxoglutarate [peroxisome] + erythro-4-hydroxy-L-glutamic acid [peroxisome] + 8.6266e-07 prot_P23542 [cytoplasm] => 4-hydroxy-2-oxoglutarate [peroxisome] + L-glutamate [peroxisome]
   Genes: AAT2 [YLR027C]

109. aspartate transaminase (reversible) (No1)
   L-glutamate [peroxisome] + oxaloacetate [peroxisome] + 4.8393e-07 prot_P23542 [cytoplasm] => 2-oxoglutarate [peroxisome] + L-aspartate [peroxisome]
   Genes: AAT2 [YLR027C]

110. aldehyde dehydrogenase (1-propanol, NAD) (arm)
   H+ + NADH + propanal => pmet_r_4652  (cytoplasm)
   Genes: ADH5 [YBR145W] or SFA1 [YDL168W] or ADH1 [YOL086C]

111. aldehyde dehydrogenase (1-propanol, NAD) (No1)
   0.00038052 prot_P38113 + pmet_r_4652 => NAD + propanol  (cytoplasm)
   Genes: ADH5 [YBR145W]

112. aldehyde dehydrogenase (1-propanol, NAD) (No2)
   3.3069e-06 prot_P32771 + pmet_r_4652 => NAD + propanol  (cytoplasm)
   Genes: SFA1 [YDL168W]

113. aldehyde dehydrogenase (1-propanol, NAD) (No3)
   3.0864e-07 prot_P00330 + pmet_r_4652 => NAD + propanol  (cytoplasm)
   Genes: ADH1 [YOL086C]

114. aldehyde dehydrogenase (1-propanol, NADP) (arm)
   H+ + NADPH + propanal => pmet_r_4654  (cytoplasm)
   Genes: ADH7 [YCR105W] or YPR1 [YDR368W] or ADH6 [YMR318C]

115. aldehyde dehydrogenase (1-propanol, NADP) (No1)
   4.2735e-05 prot_P25377 + pmet_r_4654 => NADP(+) + propanol  (cytoplasm)
   Genes: ADH7 [YCR105W]

116. aldehyde dehydrogenase (1-propanol, NADP) (No2)
   2.3641e-06 prot_Q12458 + pmet_r_4654 => NADP(+) + propanol  (cytoplasm)
   Genes: YPR1 [YDR368W]

117. aldehyde dehydrogenase (1-propanol, NADP) (No3)
   3.0864e-07 prot_Q04894 + pmet_r_4654 => NADP(+) + propanol  (cytoplasm)
   Genes: ADH6 [YMR318C]

118. aldehyde dehydrogenase (arm)
   H2O + NAD + propanal => pmet_r_4678  (cytoplasm)
   Genes: ALD2 [YMR170C] or ALD3 [YMR169C] or ALD4 [YOR374W]

119. aldehyde dehydrogenase (No1)
   8.7627e-06 prot_P47771 + pmet_r_4678 => H+ + NADH + propionate  (cytoplasm)
   Genes: ALD2 [YMR170C]

120. aldehyde dehydrogenase (reversible) (arm)
   H+ + NADH + propionate => pmet_r_4678_REV  (cytoplasm)
   Genes: ALD2 [YMR170C] or ALD3 [YMR169C] or ALD4 [YOR374W]

121. aldehyde dehydrogenase (reversible) (No1)
   8.7627e-06 prot_P47771 + pmet_r_4678_REV => H2O + NAD + propanal  (cytoplasm)
   Genes: ALD2 [YMR170C]

122. aldehyde dehydrogenase (reversible) (No2)
   1.1574e-06 prot_P54114 + pmet_r_4678_REV => H2O + NAD + propanal  (cytoplasm)
   Genes: ALD3 [YMR169C]

123. aldehyde dehydrogenase (reversible) (No3)
   3.9085e-06 prot_P46367 + pmet_r_4678_REV => H2O + NAD + propanal  (cytoplasm)
   Genes: ALD4 [YOR374W]

124. aldehyde dehydrogenase (No2)
   1.41e-05 prot_P54114 + pmet_r_4678 => H+ + NADH + propionate  (cytoplasm)
   Genes: ALD3 [YMR169C]

125. aldehyde dehydrogenase (No3)
   3.9085e-06 prot_P46367 + pmet_r_4678 => H+ + NADH + propionate  (cytoplasm)
   Genes: ALD4 [YOR374W]